# Arginine biosynthesis - Mycteria americana (wood stork)
KEGG pathway mame00220
Organism: Mycteria americana (wood stork) (Eukaryotes > Animals > Birds > other Neoaves)
Projected from a reference pathway through KEGG orthologs, so not all of it need apply to this organism.
Only part of this genome's gene assignments is listed here.
Class: Metabolism > Amino acid metabolism

## Urea cycle (module M00029, partly present)
1) Ammonia => Carbamoyl phosphate. 2 ATP + Ammonia + CO2 + H2O <=> 2 ADP + Orthophosphate + Carbamoyl phosphate (R00149, EC 6.3.4.16). Catalysed by carbamoyl-phosphate synthase (ammonia): CPS1 (142414374).
2) Carbamoyl phosphate + L-Ornithine => L-Citrulline. Carbamoyl phosphate + L-Ornithine <=> Orthophosphate + L-Citrulline (R01398, EC 2.1.3.3). Catalysed by ornithine carbamoyltransferase: OTC (142404881).
3) L-Citrulline + L-Aspartate => N-(L-Arginino)succinate. ATP + L-Citrulline + L-Aspartate <=> AMP + Diphosphate + N-(L-Arginino)succinate (R01954, EC 6.3.4.5). Catalysed by argininosuccinate synthase: ASS1 (142418049).
4) N-(L-Arginino)succinate => L-Arginine + Fumarate. Reaction R01086.
5) L-Arginine => L-Ornithine + Urea. L-Arginine + H2O <=> L-Ornithine + Urea (R00551, EC 3.5.3.1). Catalysed by arginase: ARG2 (142410425).

## Ornithine-ammonia cycle (module M00978, partly present)
1) Ammonia => L-Glutamine. ATP + L-Glutamate + Ammonia <=> ADP + Orthophosphate + L-Glutamine (R00253, EC 6.3.1.2). Catalysed by glutamine synthetase: GLUL (142412536), 142418188.
2) L-Glutamine => Carbamoyl phosphate. 2 ATP + L-Glutamine + HCO3- + H2O <=> 2 ADP + Orthophosphate + L-Glutamate + Carbamoyl phosphate (R00575, EC 6.3.5.5). Catalysed by carbamoyl-phosphate synthase / aspartate carbamoyltransferase / dihydroorotase: CAD (142407875).
3) Carbamoyl phosphate => L-Citrulline. Reaction R01398 (OTC), as in step 2 of module M00029.
4) L-Citrulline => N-(L-Arginino)succinate. Reaction R01954 (ASS1), as in step 3 of module M00029.
5) N-(L-Arginino)succinate => L-Arginine. Reaction R01086.
6) L-Arginine => CO2 + Ammonia. Reaction R13308.

## Further reactions
- N-Acetylornithine => L-Ornithine. N-Acetylornithine + H2O <=> Acetate + L-Ornithine (R00669, EC 3.5.1.14). Catalysed by aminoacylase: ACY1 (142415595).
- L-Glutamate <=> Ammonia. L-Glutamate + NAD+ + H2O <=> 2-Oxoglutarate + Ammonia + NADH + H+ (R00243, EC 1.4.1.3). Catalysed by glutamate dehydrogenase (NAD(P)+): GLUD1 (142411385), 142413610.
- L-Glutamate <=> Ammonia. L-Glutamate + NADP+ + H2O <=> 2-Oxoglutarate + Ammonia + NADPH + H+ (R00248, EC 1.4.1.3). Catalysed by glutamate dehydrogenase (NAD(P)+): GLUD1, 142413610.
- L-Arginine <=> L-Citrulline. 2 L-Arginine + 4 Oxygen + 3 NADPH + 3 H+ <=> 2 Nitric oxide + 2 L-Citrulline + 3 NADP+ + 4 H2O (R00557, EC 1.14.13.39). Catalysed by nitric-oxide synthase, brain: NOS1 (142416386); nitric-oxide synthase, inducible: NOS2 (142417441); nitric-oxide synthase, endothelial: NOS3 (142405154).
- L-Glutamine => Ammonia. L-Glutamine + H2O <=> L-Glutamate + Ammonia (R00256, EC 3.5.1.2, 6.3.5.5). Catalysed by glutaminase: GLS (142414297); carbamoyl-phosphate synthase / aspartate carbamoyltransferase / dihydroorotase: CAD.
- 2-Oxoglutarate => L-Glutamate. L-Alanine + 2-Oxoglutarate <=> Pyruvate + L-Glutamate (R00258, EC 2.6.1.2). Catalysed by alanine transaminase: GPT2 (142413941).
- 2-Oxoglutarate => L-Glutamate. L-Aspartate + 2-Oxoglutarate <=> Oxaloacetate + L-Glutamate (R00355, EC 2.6.1.1). Catalysed by aspartate aminotransferase, cytoplasmic: GOT1 (142411223); aspartate aminotransferase, mitochondrial: GOT2 (142413837).
